Sulfate activation for sulfonation

Organism: Picea abies
Source: Plant Reactome R-PAB-1119529; GO: 3'-phosphoadenosine 5'-phosphosulfate biosynthetic process (GO:0050428)

Inferred computationally, by protein orthology, from the curated rice pathway; names of forms and residue numbers follow that pathway's proteins.

Part of: Inorganic nutrients metabolism

Steps:

Step 1: sulfate+ATP->diphosphate+adenosine 5'-phosphosulfate
Inputs: ATP + SO4(2-)
Outputs: APS + diphosphate
Takes place in: plastid stroma
Enzyme or catalyst: Homologues of sulfate adenylyltransferase (LOC_OS03G53230.1), sulfate adenylyltransferase (ATP) activity (EC 2.7.7.4)
Where:
  SO4(2-) = sulfate
  APS = 5'-adenylyl sulfate(2-)
  Homologues of sulfate adenylyltransferase (LOC_OS03G53230.1) = any of MA_343126g0010, MA_121310g0010

Members (2): MA_121310g0010, MA_343126g0010